Histidine biosynthesis I

Organism: Brassica juncea
Source: Plant Reactome R-BJU-1119509; GO: L-histidine biosynthetic process (GO:0000105)

Inferred computationally, by protein orthology, from the curated rice pathway; names of forms and residue numbers follow that pathway's proteins.

Part of: Amino acid biosynthesis

Steps in order:

(1) ATP phosphoribosyltransferase
Reaction: PRPP + ATP → phosphoribosyl-ATP + PPi
Takes place in: plastid stroma
Catalysed by: Homologues of ATP phosphoribosyltransferase (LOC_OS03G04169.1), ATP phosphoribosyltransferase activity (EC 2.4.2.17)
Where:
  PRPP = 5-O-phosphono-alpha-D-ribofuranosyl diphosphate
  phosphoribosyl-ATP = 1-(5-phospho-D-ribosyl)-ATP
  Homologues of ATP phosphoribosyltransferase (LOC_OS03G04169.1) = any of BjuA09g54690S, BjuB04g28850S, BjuB04g37790S, BjuA01g16290S, BjuB02g49780S, BjuA06g36280S
Followed by: step 2

(2) Phosphoribosyl-ATP pyrophosphatase
Reaction: phosphoribosyl-ATP + H2O → PPi + phosphoribosyl-AMP
Takes place in: plastid stroma
Catalysed by: Homologues of phosphoribosyl-ATP pyrophosphohydrolase (LOC_OS01G16940.1), phosphoribosyl-ATP diphosphatase activity (EC 3.6.1.31)
Where:
  phosphoribosyl-AMP = 1-(5-phospho-beta-D-ribosyl)-5'-AMP
  Homologues of phosphoribosyl-ATP pyrophosphohydrolase (LOC_OS01G16940.1) = any of BjuB03g30460S, BjuA05g22040S, BjuA09g30010S, BjuB04g15230S
Followed by: step 3

(3) Phosphoribosyl-AMP cyclohydrolase
Reaction: phosphoribosyl-AMP + H2O → phosphoribosylformiminoAICAR-phosphate
Takes place in: plastid stroma
Catalysed by: Homologues of phosphoribosyl-ATP pyrophosphohydrolase (LOC_OS01G16940.1), phosphoribosyl-AMP cyclohydrolase activity (EC 3.5.4.19)
Where:
  phosphoribosylformiminoAICAR-phosphate = 1-(5-phospho-beta-D-ribosyl)-5-[(5-phospho-beta-D-ribosylamino)methylideneamino]imidazole-4-carboxamide
Followed by: step 4

(4) N-(5'-phospho-D-ribosylformimino)-5-amino-1-(5''-phosphoribosyl)-4- imidazole carboxamide isomerase
Reaction: phosphoribosylformiminoAICAR-phosphate → phosphoribulosylformimino-AICAR-P
Takes place in: plastid stroma
Catalysed by: Homologues of 1-(5-phosphoribosyl)-5-((5-phosphoribosylamino)methylideneamino)imidazole-4-carboxamide isomerase (LOC_OS05G33260.1), 1-(5-phosphoribosyl)-5-[(5-phosphoribosylamino)methylideneamino]imidazole-4-carboxamide isomerase activity (EC 5.3.1.16)
Where:
  phosphoribulosylformimino-AICAR-P = 5-[(5-phospho-1-deoxy-D-ribulos-1-ylimino)methylamino]-1-(5-phospho-beta-D-ribosyl)imidazole-4-carboxamide
  Homologues of 1-(5-phosphoribosyl)-5-((5-phosphoribosylamino)methylideneamino)imidazole-4-carboxamide isomerase (LOC_OS05G33260.1) = any of BjuA03g41100S, BjuB08g43780S, BjuA05g08060S
Followed by: step 5

(5) Imidazoleglycerol phosphate synthase
Reaction: phosphoribulosylformimino-AICAR-P + L-Gln → D-erythro-imidazole-glycerol-phosphate + L-Glu + AICAR
Takes place in: plastid stroma
Catalysed by: Homologues of 1-(5-phosphoribosyl)-5-((5-phosphoribosylamino)methylideneamino)imidazole-4-carboxamide isomerase (LOC_OS05G33260.1), pentosyltransferase activity (EC 2.4.2)
Where:
  L-Gln = L-glutamine zwitterion
  D-erythro-imidazole-glycerol-phosphate = D-erythro-1-(imidazol-4-yl)glycerol 3-phosphate
  L-Glu = L-glutamate(1-)
  AICAR = 5-amino-1-(5-phospho-D-ribosyl)imidazole-4-carboxamide(2-)
Followed by: step 6

(6) Imidazoleglycerol-phosphate dehydratase
Reaction: D-erythro-imidazole-glycerol-phosphate → imidazole acetol-phosphate + H2O
Takes place in: plastid stroma
Catalysed by: Homologues of imidazoleglycerol-phosphate dehydratase (LOC_OS04G52710.1), imidazoleglycerol-phosphate dehydratase activity (EC 4.2.1.19)
Where:
  imidazole acetol-phosphate = 3-(imidazol-4-yl)-2-oxopropyl dihydrogen phosphate
  Homologues of imidazoleglycerol-phosphate dehydratase (LOC_OS04G52710.1) = any of BjuA01g12280S, BjuB01g16470S
Followed by: step 7

(7) Histidinol-phosphate aminotransferase
Reaction: imidazole acetol-phosphate + L-Glu → L-histidinol-phosphate + 2OG
Takes place in: plastid stroma
Catalysed by: Homologues of histidinol-phosphate transferase (LOC_OS02G47940.1), L-histidinol-phosphate:2-oxoglutarate transaminase activity (EC 2.6.1.9)
Where:
  2OG = 2-oxoglutarate(2-)
  Homologues of histidinol-phosphate transferase (LOC_OS02G47940.1) = any of BjuA02g23610S, BjuB05g06160S, BjuA07g32380S
Followed by: step 8

(8) Histidinol-phosphatase
Reaction: L-histidinol-phosphate + H2O → L-histidinol + Pi
Takes place in: plastid stroma
Catalysed by: Homologues of inositol-phosphate phosphatase (LOC_OS07G09330.1), histidinol-phosphatase activity (EC 3.1.3.15)
Where:
  Homologues of inositol-phosphate phosphatase (LOC_OS07G09330.1) = any of BjuB05g62410S, BjuA08g19880S
Followed by: step 9

(9) Histidinol dehydrogenase
Reaction: L-histidinol + NAD+ → NADH + L-histidinal
Takes place in: plastid stroma
Catalysed by: Homologues of histidinol dehydrogenase (LOC_OS01G13190.1), histidinol dehydrogenase activity (EC 1.1.1.23)
Where:
  Homologues of histidinol dehydrogenase (LOC_OS01G13190.1) = any of BjuA09g63850S, BjuB06g46550S, BjuA06g16100S
Followed by: step 10

(10) Histidinol dehydrogenase
Reaction: NAD+ [plastid stroma] + H2O [plastid stroma] + L-histidinal [plastid stroma] → L-His [cytosol] + NADH [plastid stroma]
Catalysed by: Homologues of histidinol dehydrogenase (LOC_OS01G13190.1) [plastid stroma], histidinol dehydrogenase activity (EC 1.1.1.23)
Where:
  L-His = L-histidine zwitterion

Members (23): BjuA01g12280S, BjuA01g16290S, BjuA02g23610S, BjuA03g41100S, BjuA05g08060S, BjuA05g22040S, BjuA06g16100S, BjuA06g36280S, BjuA07g32380S, BjuA08g19880S, BjuA09g30010S, BjuA09g54690S, BjuA09g63850S, BjuB01g16470S, BjuB02g49780S, BjuB03g30460S, BjuB04g15230S, BjuB04g28850S, BjuB04g37790S, BjuB05g06160S, BjuB05g62410S, BjuB06g46550S, BjuB08g43780S